16bestgem Ectocarpus crouaniorum 2c MALE: 3,8-divinyl-chlorophyllide a biosynthesis II (anaerobic)
Organism: Ectocarpus crouaniorum
5 reactions and 13 genes.

- 3,8-divinyl protochlorophyllide a + 2 a reduced ferredoxin [iron-sulfur] cluster + 2 ATP + 2 H2O -> chlorophyllide a2 + 2 an oxidized ferredoxin [iron-sulfur] cluster + 2 ADP + 2 phosphate in the cytosol. RXN-17485, encoded by (E_crouaniorum_2c_M_contig209_6050_1) or (E_crouaniorum_2c_M_contig203_6045_1).
- ATP + protoporphyrin IX + Mg2+ + H2O -> phosphate + ADP + 3 H+ + Mg-protoporphyrin in the cytosol. Mg-protoporphyrin IX magnesium-lyase, encoded by (E_crouaniorum_2c_M_contig51_14578_1) or (E_crouaniorum_2c_M_contig9_17644_1) or (E_crouaniorum_2c_M_contig46_13160_1) or (E_crouaniorum_2c_M_contig185_4511_1) or (E_crouaniorum_2c_M_contig55_14876_1).
- S-adenosyl-L-methionine + Mg-protoporphyrin -> S-adenosyl-L-homocysteine + magnesium-protoporphyrin IX 13-monomethyl ester in the cytosol. S-adenosyl-L-methionine:magnesium-protoporphyrin-IX, encoded by E_crouaniorum_2c_M_contig60_15822_1.
- uroporphyrinogen-III + 4 H+ -> coproporphyrinogen III + 4 CO2 in the cytosol. Uroporphyrinogen-III carboxy-lyase, encoded by (E_crouaniorum_2c_M_contig42_12703_1) or (E_crouaniorum_2c_M_contig25_7494_1) or (E_crouaniorum_2c_M_contig25_7497_1) or (E_crouaniorum_2c_M_contig13_2326_1).
- 2 S-adenosyl-L-methionine + coproporphyrinogen III -> protoporphyrinogen IX + 2 CO2 + 2 L-methionine + 2 5'-deoxyadenosine in the cytosol. coproporphyrinogen-III:S-adenosyl-L-methionine, encoded by E_crouaniorum_2c_M_contig104_1390_1.

Genes: E_crouaniorum_2c_M_contig104_1390_1, E_crouaniorum_2c_M_contig209_6050_1, E_crouaniorum_2c_M_contig203_6045_1, E_crouaniorum_2c_M_contig60_15822_1, E_crouaniorum_2c_M_contig51_14578_1, E_crouaniorum_2c_M_contig9_17644_1, E_crouaniorum_2c_M_contig46_13160_1, E_crouaniorum_2c_M_contig185_4511_1, E_crouaniorum_2c_M_contig55_14876_1, E_crouaniorum_2c_M_contig42_12703_1, E_crouaniorum_2c_M_contig25_7494_1, E_crouaniorum_2c_M_contig25_7497_1, E_crouaniorum_2c_M_contig13_2326_1